# Pyrimidine metabolism - Candidatus Wolfebacteria bacterium GW2011_GWB1_47_1
KEGG pathway pwo00240
Organism: Candidatus Wolfebacteria bacterium GW2011_GWB1_47_1 (Prokaryotes > Bacteria > Bacteria incertae sedis > Bacteria candidate phyla)
Derived from the reference map by orthology, which does not show that the pathway is active here.
Only part of this genome's gene assignments is listed here.
Class: Metabolism > Nucleotide metabolism

[Pyrimidine ribonucleotide biosynthesis, UMP => UDP/UTP,CDP/CTP (module M00052, partly present)]
1) UMP <=> UDP. Reaction R00158.
2) UDP <=> UTP. ATP + UDP <=> ADP + UTP (R00156, EC 2.7.4.6). Catalysed by nucleoside-diphosphate kinase: UX70_C0001G0273.
3) UTP => CTP. ATP + UTP + Ammonia <=> ADP + Orthophosphate + CTP (R00571, EC 6.3.4.2). Catalysed by CTP synthase: pyrG (UX70_C0001G0371). Alternatively: ATP + UTP + L-Glutamine + H2O <=> ADP + Orthophosphate + CTP + L-Glutamate (R00573, EC 6.3.4.2). Catalysed by CTP synthase: pyrG.
4) CTP <=> CDP. ATP + CDP <=> ADP + CTP (R00570, EC 2.7.4.6). Catalysed by nucleoside-diphosphate kinase: UX70_C0001G0273.

[Deoxyribonucleotide biosynthesis, ADP/GDP/CDP/UDP => dATP/dGTP/dCTP/dUTP (module M00053, partly present)]
1) ADP => dADP. dADP + Thioredoxin disulfide + H2O <=> Thioredoxin + ADP (R02017, EC 1.17.4.1). Catalysed by ribonucleoside-diphosphate reductase alpha chain: UX70_C0001G1035.
2) dADP => dATP. ATP + dADP <=> ADP + dATP (R01137, EC 2.7.4.6). Catalysed by nucleoside-diphosphate kinase: UX70_C0001G0273.
3) New starting compound: GDP => dGDP. dGDP + Thioredoxin disulfide + H2O <=> GDP + Thioredoxin (R02019, EC 1.17.4.1). Catalysed by ribonucleoside-diphosphate reductase alpha chain: UX70_C0001G1035.
4) dGDP => dGTP. ATP + dGDP <=> ADP + dGTP (R01857, EC 2.7.4.6). Catalysed by nucleoside-diphosphate kinase: UX70_C0001G0273.
5) New starting compound: CDP => dCDP. dCDP + Thioredoxin disulfide + H2O <=> Thioredoxin + CDP (R02024, EC 1.17.4.1). Catalysed by ribonucleoside-diphosphate reductase alpha chain: UX70_C0001G1035.
6) dCDP <=> dCTP. ATP + dCDP <=> ADP + dCTP (R02326, EC 2.7.4.6). Catalysed by nucleoside-diphosphate kinase: UX70_C0001G0273.
7) New starting compound: UDP => dUDP. dUDP + Thioredoxin disulfide + H2O <=> Thioredoxin + UDP (R02018, EC 1.17.4.1). Catalysed by ribonucleoside-diphosphate reductase alpha chain: UX70_C0001G1035.
8) dUDP <=> dUTP. ATP + dUDP <=> ADP + dUTP (R02331, EC 2.7.4.6). Catalysed by nucleoside-diphosphate kinase: UX70_C0001G0273.

[Further reactions]
- (S)-Dihydroorotate <=> Orotate. (S)-Dihydroorotate + Quinone <=> Orotate + Hydroquinone (R01868, EC 1.3.5.2). Catalysed by dihydroorotate dehydrogenase: UX70_C0001G0717.
- Orotidine 5'-phosphate => UMP. Orotidine 5'-phosphate <=> UMP + CO2 (R00965, EC 4.1.1.23). Catalysed by orotidine-5'-phosphate decarboxylase: UX70_C0001G0383.
- dUMP => dTMP. dUMP + 5,10-Methylenetetrahydrofolate <=> Dihydrofolate + dTMP (R02101, EC 2.1.1.45). Catalysed by thymidylate synthase: thyA (UX70_C0001G0868).
- dTDP <=> dTTP. ATP + dTDP <=> ADP + dTTP (R02093, EC 2.7.4.6). Catalysed by nucleoside-diphosphate kinase: UX70_C0001G0273.
- dCMP => dUMP. dCMP + H2O <=> dUMP + Ammonia (R01663, EC 3.5.4.12). Catalysed by dCMP deaminase: UX70_C0001G0870.
- 2'-Deoxy-5-hydroxymethylcytidine-5'-diphosphate => 2'-Deoxy-5-hydroxymethylcytidine-5'-triphosphate. 2'-Deoxy-5-hydroxymethylcytidine-5'-diphosphate + ATP <=> 2'-Deoxy-5-hydroxymethylcytidine-5'-triphosphate + ADP (R00139, EC 2.7.4.6). Catalysed by nucleoside-diphosphate kinase: UX70_C0001G0273.
- P1,P4-Bis(5'-uridyl) tetraphosphate => UTP. P1,P4-Bis(5'-uridyl) tetraphosphate + H2O <=> UTP + UMP (R00969, EC 3.6.1.17). Catalysed by bis(5'-nucleosidyl)-tetraphosphatase: UX70_C0001G0054.
